Organism: Ceratocystis fimbriata CBS 114723. Proteins placed by automatic annotation (unreviewed entries).

Sub-pathway: (S)-dihydroorotate from bicarbonate
Step 2 of 3: aspartate carbamoyltransferase (EC 2.1.3.2); carbamoyl-phosphate synthase (glutamine-hydrolyzing) (EC 6.3.5.5); carbamoyl-phosphate synthase (ammonia) (EC 6.3.4.16); glutaminase (EC 3.5.1.2). Genes: pyrABCN (CFIMG_007117RA, A0A2C5WRU7)
  carbamoyl phosphate + L-aspartate = N-carbamoyl-L-aspartate + phosphate + H(+) [RHEA:20013]
  hydrogencarbonate + L-glutamine + 2 ATP + H2O = carbamoyl phosphate + L-glutamate + 2 ADP + phosphate + 2 H(+) [RHEA:18633]
  hydrogencarbonate + NH4(+) + 2 ATP = carbamoyl phosphate + 2 ADP + phosphate + 2 H(+) [RHEA:18029]
  L-glutamine + H2O = L-glutamate + NH4(+) [RHEA:15889]

Sub-pathway: UMP from orotate
Step 1 of 2: orotate phosphoribosyltransferase (EC 2.4.2.10). Genes: ura-5 (CFIMG_002125RA, A0A2C5X8M7)
  orotidine 5'-phosphate + diphosphate = orotate + 5-phospho-alpha-D-ribose 1-diphosphate [RHEA:10380]

Not placed at a step:
Other members. Genes: PYR4 (CFIMG_005340RA, A0A2C5X585), ura2 (CFIMG_002528RA, A0A2C5XDA9)

Pathway: UMP biosynthesis via de novo pathway (pyrimidine metabolism) in Ceratocystis fimbriata CBS 114723.
